Organism: Tsukamurella asaccharolytica. Proteins placed by automatic annotation (unreviewed entries).

Sub-pathway: NH(3) and pyruvate from L-alanine
Step 1 of 1: alanine dehydrogenase (EC 1.4.1.1). Genes: ald (FK529_08920, A0A5C5RCI8)
  L-alanine + NAD(+) + H2O = pyruvate + NH4(+) + NADH + H(+) [RHEA:18405]

Pathway: L-alanine degradation via dehydrogenase pathway (amino-acid degradation) in Tsukamurella asaccharolytica.
